Organism: Pisum sativum
Source: MapMan bin assignment (PLAZA 5.0)

Genes assigned to this bin (2):
- Psat0s935g0040
- Psat5g221680

MapMan bin: RNA biosynthesis > RNA polymerase III-dependent transcription > transcription factor (TFIIIa)
Identifier: 15.4.2
Parent bin: RNA biosynthesis > RNA polymerase III-dependent transcription
